Mureine biosynthesis in Fictibacillus phosphorivorans G25-29

Genome GCF_001629705.1 (Bacilli); 11 of 11 orthologous groups present.

- MurA, UDP-N-acetylglucosamine enolpyruvyl transferase (COG0766; EC 2.5.1.7): ABE65_RS19895 (WP_066398868.1, 437 aa), ABE65_RS20230 (WP_066399031.1, 430 aa)
- MurB, UDP-N-acetylmuramate dehydrogenase (COG0812; 1.3.1.98): ABE65_RS08170 (WP_231887871.1, 304 aa)
- MurC, UDP-N-acetylmuramate-alanine ligase (COG0773; EC 6.3.2.8): ABE65_RS15785 (WP_066396877.1, 435 aa)
- MurD, UDP-N-acetylmuramoylalanine-D-glutamate ligase (COG0771; EC 6.3.2.9): ABE65_RS08160 (WP_066393450.1, 450 aa)
- MurE, UDP-N-acetylmuramyl tripeptide synthase (COG0769; EC 6.3.2.13): ABE65_RS06105 (WP_066392447.1, 875 aa), ABE65_RS08145 (WP_066393445.1, 488 aa), ABE65_RS09325 (WP_066393964.1, 484 aa), ABE65_RS21035 (WP_066399449.1, 520 aa)
- MurF, UDP-N-acetylmuramyl pentapeptide synthase (COG0770; EC 6.3.2.10): ABE65_RS08150 (WP_066393447.1, 460 aa)
- Rfe, UDP-N-acetylmuramyl pentapeptide phosphotransferase/UDP-N-acetylglucosamine-1-phosphate transferase (COG0472; EC 2.7.8.13): ABE65_RS05320 (WP_066392131.1, 317 aa), ABE65_RS08155 (WP_066393448.1, 324 aa), ABE65_RS18130 (WP_066398050.1, 355 aa)
- MurG, UDP-N-acetylglucosamine:LPS N-acetylglucosamine transferase (COG0707; EC 2.4.1.227): ABE65_RS01755 (WP_066390909.1, 375 aa), ABE65_RS03885 (WP_066391479.1, 354 aa)
- MurI, Glutamate racemase (COG0796; EC 5.1.1.3): ABE65_RS15200 (WP_066396639.1, 264 aa)
- DdlA, D-alanine-D-alanine ligase (COG1181; EC 6.3.2.4): ABE65_RS06105 (WP_066392447.1, 875 aa), ABE65_RS13235 (WP_066395740.1, 305 aa)
- Alr, Alanine racemase (COG0787; EC 5.1.1.1): ABE65_RS01185 (WP_066390800.1, 390 aa)
